Pathway: Naphthalene degradation - Caloramator sp. E03
KEGG pathway cale00626
Organism: Caloramator sp. E03 (Prokaryotes > Bacteria > Clostridia > Caloramator)
The steps and any description are KEGG's general ones. This genome's genes are matched to them by orthology.
Class: Metabolism > Xenobiotics biodegradation and metabolism

## Reactions
* 1-Hydroxymethylnaphthalene => 1-Naphthaldehyde. 1-Hydroxymethylnaphthalene + NAD+ <=> 1-Naphthaldehyde + NADH + H+ (R06917, EC 1.1.1.1). Catalysed by acetaldehyde dehydrogenase / alcohol dehydrogenase: adhE (FDN13_12110).
* (2-Naphthyl)methanol => 2-Naphthaldehyde. (2-Naphthyl)methanol + NAD+ <=> 2-Naphthaldehyde + NADH + H+ (R06927, EC 1.1.1.1). Catalysed by acetaldehyde dehydrogenase / alcohol dehydrogenase: adhE.
